L-arginine biosynthesis in Magnetococcus marinus MC-1

Class: Amino-acid biosynthesis. Proteins placed by automatic annotation (unreviewed entries).

Sub-pathway: N(2)-acetyl-L-ornithine from L-glutamate
Step 1 of 4: amino-acid N-acetyltransferase (EC 2.3.1.1); glutamate N-acetyltransferase (EC 2.3.1.35). Genes: argJ (Mmc1_1396, A0L7G4)
  L-glutamate + acetyl-CoA = N-acetyl-L-glutamate + CoA + H(+) [RHEA:24292]
  N(2)-acetyl-L-ornithine + L-glutamate = N-acetyl-L-glutamate + L-ornithine [RHEA:15349]
Step 4 of 4: acetylornithine transaminase (EC 2.6.1.11). Genes: argD (Mmc1_3744, A0LE36)
  N(2)-acetyl-L-ornithine + 2-oxoglutarate = N-acetyl-L-glutamate 5-semialdehyde + L-glutamate [RHEA:18049]

Sub-pathway: carbamoyl phosphate from bicarbonate
Step 1 of 1: carbamoyl-phosphate synthase (glutamine-hydrolyzing) (EC 6.3.5.5). Genes: carA (Mmc1_3019, A0LC17)
  hydrogencarbonate + L-glutamine + 2 ATP + H2O = carbamoyl phosphate + L-glutamate + 2 ADP + phosphate + 2 H(+) [RHEA:18633]
  L-glutamine + H2O = L-glutamate + NH4(+) [RHEA:15889]
Step 1 of 1: carbamoyl-phosphate synthase (glutamine-hydrolyzing) (EC 6.3.5.5); carbamoyl-phosphate synthase (ammonia) (EC 6.3.4.16). Genes: carB (Mmc1_3018, A0LC16)
  hydrogencarbonate + L-glutamine + 2 ATP + H2O = carbamoyl phosphate + L-glutamate + 2 ADP + phosphate + 2 H(+) [RHEA:18633]
  hydrogencarbonate + NH4(+) + 2 ATP = carbamoyl phosphate + 2 ADP + phosphate + 2 H(+) [RHEA:18029]

Sub-pathway: L-arginine from L-ornithine and carbamoyl phosphate
Step 1 of 3: ornithine carbamoyltransferase (EC 2.1.3.3). Genes: argF (Mmc1_3743, A0LE35)
  carbamoyl phosphate + L-ornithine = L-citrulline + phosphate + H(+) [RHEA:19513]

Not placed at a step:
Other members. Genes: Mmc1_2934 (A0LBT2)
